Lipopolysaccharide biosynthesis - Mucilaginibacter aureus
KEGG pathway maue00540
Organism: Mucilaginibacter aureus (Prokaryotes > Bacteria > Bacteroidota > Mucilaginibacter)
Derived from the reference map by orthology, which does not show that the pathway is active here.
Only part of this genome's gene assignments is listed here.
Class: Metabolism > Glycan biosynthesis and metabolism

Reactions:
- UDP-N-acetyl-alpha-D-glucosamine => UDP-3-O-(3-hydroxytetradecanoyl)-N-acetylglucosamine. (3R)-3-Hydroxytetradecanoyl-[acyl-carrier protein] + UDP-N-acetyl-alpha-D-glucosamine <=> Acyl-carrier protein + UDP-3-O-(3-hydroxytetradecanoyl)-N-acetylglucosamine (R04567, EC 2.3.1.129). Catalysed by UDP-N-acetylglucosamine acyltransferase: lpxA (ACFGVR_04495).
- UDP-2,3-bis(3-hydroxytetradecanoyl)glucosamine + Lipid X => Lipid A disaccharide. UDP-2,3-bis(3-hydroxytetradecanoyl)glucosamine + Lipid X <=> UDP + Lipid A disaccharide (R04606, EC 2.4.1.182). Catalysed by lipid-A-disaccharide synthase: lpxB (ACFGVR_10825).
- Lipid A disaccharide => 2,3,2'3'-Tetrakis(3-hydroxytetradecanoyl)-D-glucosaminyl-1,6-beta-D-glucosamine 1,4'-bisphosphate. ATP + Lipid A disaccharide <=> ADP + 2,3,2'3'-Tetrakis(3-hydroxytetradecanoyl)-D-glucosaminyl-1,6-beta-D-glucosamine 1,4'-bisphosphate (R04657, EC 2.7.1.130). Catalysed by tetraacyldisaccharide 4'-kinase: lpxK (ACFGVR_00285).
